N(7)-methylguanine-tRNA biosynthesis in Allochromatium humboldtianum

Class: tRNA modification. Proteins placed by automatic annotation (unreviewed entries).

Member: tRNA (guanine(46)-N(7))-methyltransferase (EC 2.1.1.33). Genes: trmB (HW932_10810, A0A850REZ1)
  guanosine(46) in tRNA + S-adenosyl-L-methionine = N(7)-methylguanosine(46) in tRNA + S-adenosyl-L-homocysteine [RHEA:42708]
